# Glycine, serine and threonine metabolism - Kwoniella europaea
KEGG pathway ker00260
Organism: Kwoniella europaea (Eukaryotes > Fungi > Basidiomycetes > Tremellomycetes)
The steps and any description are KEGG's general ones. This genome's genes are matched to them by orthology.
Class: Metabolism > Amino acid metabolism

Serine is derived from 3-phospho-D-glycerate, an intermediate of glycolysis, and glycine is derived from serine. Threonine is an essential amino acid, which animals cannot synthesize. In bacteria and plants, threonine is derived from aspartate.

## Threonine biosynthesis, aspartate => homoserine => threonine (module M00018, complete in this genome)
1. L-Aspartate => 4-Phospho-L-aspartate. ATP + L-Aspartate <=> ADP + 4-Phospho-L-aspartate (R00480, EC 2.7.2.4). Catalysed by aspartate kinase: V865_001796 (91100600).
2. 4-Phospho-L-aspartate => L-Aspartate 4-semialdehyde. L-Aspartate 4-semialdehyde + Orthophosphate + NADP+ <=> 4-Phospho-L-aspartate + NADPH + H+ (R02291, EC 1.2.1.11). Catalysed by aspartate-semialdehyde dehydrogenase: V865_000926 (91099730).
3. L-Aspartate 4-semialdehyde <=> L-Homoserine. L-Homoserine + NAD+ <=> L-Aspartate 4-semialdehyde + NADH + H+ (R01773, EC 1.1.1.3). Catalysed by homoserine dehydrogenase: V865_005552 (91104353). Alternatively: L-Homoserine + NADP+ <=> L-Aspartate 4-semialdehyde + NADPH + H+ (R01775, EC 1.1.1.3). Catalysed by homoserine dehydrogenase: V865_005552.
4. L-Homoserine => O-Phospho-L-homoserine. ATP + L-Homoserine <=> ADP + O-Phospho-L-homoserine (R01771, EC 2.7.1.39). Catalysed by homoserine kinase: V865_003227 (91102031).
5. O-Phospho-L-homoserine => L-Threonine. O-Phospho-L-homoserine + H2O <=> L-Threonine + Orthophosphate (R01466, EC 4.2.3.1). Catalysed by threonine synthase: V865_008519 (91107320).

## Glycine cleavage system (module M00621, complete in this genome)
1. Glycine + Lipoylprotein <=> [Protein]-S8-aminomethyldihydrolipoyllysine + CO2 (R03425, EC 1.4.4.2). Catalysed by glycine cleavage system P protein (glycine dehydrogenase): V865_003890 (91102692).
2. [Protein]-S8-aminomethyldihydrolipoyllysine + Tetrahydrofolate <=> Dihydrolipoylprotein + 5,10-Methylenetetrahydrofolate + Ammonia (R04125, EC 2.1.2.10). Catalysed by glycine cleavage system T protein (aminomethyltransferase): V865_007347 (91106148).
3. Dihydrolipoylprotein => Lipoylprotein. Dihydrolipoylprotein + NAD+ <=> Lipoylprotein + NADH + H+ (R03815, EC 1.8.1.4). Catalysed by dihydrolipoyl dehydrogenase: V865_006033 (91104834).
4. From the substrate of step 2: Glycine + Tetrahydrofolate => Ammonia + 5,10-Methylenetetrahydrofolate. Glycine + Tetrahydrofolate + NAD+ <=> 5,10-Methylenetetrahydrofolate + Ammonia + CO2 + NADH + H+ (R01221, EC 1.4.1.27). Catalysed by glycine cleavage system P protein (glycine dehydrogenase): V865_003890; dihydrolipoyl dehydrogenase: V865_006033; glycine cleavage system T protein (aminomethyltransferase): V865_007347; glycine cleavage system H protein: V865_003339 (91102143).

## Cysteine biosynthesis, homocysteine + serine => cysteine (module M00338, complete in this genome)
1. L-Serine + L-Homocysteine => L-Cystathionine. L-Serine + L-Homocysteine <=> L-Cystathionine + H2O (R01290, EC 4.2.1.22). Catalysed by cystathionine beta-synthase: V865_006559 (91105360).
2. L-Cystathionine <=> L-Cysteine. L-Cystathionine + H2O <=> L-Cysteine + Ammonia + 2-Oxobutanoate (R01001, EC 4.4.1.1). Catalysed by cystathionine gamma-lyase: V865_003388 (91102192).

## Betaine degradation, bacteria, betaine => pyruvate (module M00975, partly present)
1. Betaine => N,N-Dimethylglycine. Reaction R13016. No gene is listed for this step.
2. N,N-Dimethylglycine => Sarcosine. Reaction R01564 or R01565 or R13028. No gene is listed for this step.
3. Sarcosine => Glycine. Sarcosine + H2O + Oxygen <=> Glycine + Formaldehyde + Hydrogen peroxide (R00610, EC 1.5.3.1). Catalysed by sarcosine oxidase / L-pipecolate oxidase: V865_001412 (91100216), V865_002751 (91101555).
4. Glycine <=> L-Serine. 5,10-Methylenetetrahydrofolate + Glycine + H2O <=> Tetrahydrofolate + L-Serine (R00945, EC 2.1.2.1). Catalysed by glycine hydroxymethyltransferase: V865_005798 (91104599).
5. L-Serine => Pyruvate. L-Serine <=> Pyruvate + Ammonia (R00220, EC 4.3.1.17, 4.3.1.19). Catalysed by threonine dehydratase: V865_002693 (91101497), V865_007163 (91105964); L-serine/L-threonine ammonia-lyase: V865_001483 (91100287), V865_001541 (91100345).

## Serine biosynthesis, glycerate-3P => serine (module M00020, partly present)
1. 3-Phospho-D-glycerate <=> 3-Phosphonooxypyruvate. 3-Phospho-D-glycerate + NAD+ <=> 3-Phosphonooxypyruvate + NADH + H+ (R01513, EC 1.1.1.95). Catalysed by D-3-phosphoglycerate dehydrogenase / 2-oxoglutarate reductase: V865_006523 (91105324).
2. 3-Phosphonooxypyruvate <=> O-Phospho-L-serine. O-Phospho-L-serine + 2-Oxoglutarate <=> 3-Phosphonooxypyruvate + L-Glutamate (R04173, EC 2.6.1.52). Catalysed by phosphoserine aminotransferase: V865_003703 (91102506).
3. O-Phospho-L-serine => L-Serine. Reaction R00582. No gene is listed for this step.

## Further reactions
  Betaine aldehyde => Betaine. Betaine aldehyde + NAD+ + H2O <=> Betaine + NADH + 2 H+ (R02565, EC 1.2.1.8). Catalysed by aldehyde dehydrogenase family 7 member A1: V865_006598 (91105399).
  Betaine aldehyde => Betaine. Betaine aldehyde + NADP+ + H2O <=> Betaine + NADPH + 2 H+ (R02566, EC 1.2.1.8). Catalysed by aldehyde dehydrogenase family 7 member A1: V865_006598.
  L-Threonine <=> Glycine. L-Threonine <=> Glycine + Acetaldehyde (R00751, EC 4.1.2.48). Catalysed by threonine aldolase: V865_007449 (91106250).
  Glycine => Glyoxylate. Glycine + H2O + Oxygen <=> Glyoxylate + Ammonia + Hydrogen peroxide (R00366, EC 1.4.3.3). Catalysed by D-amino-acid oxidase: V865_000028 (91098832), V865_000711 (91099515), V865_002113 (91100917), V865_006344 (91105145).
  Aminoacetone => Methylglyoxal. Aminoacetone + H2O + Oxygen <=> Methylglyoxal + Ammonia + Hydrogen peroxide (R02529, EC 1.4.3.21). Catalysed by primary-amine oxidase: V865_000004 (91098808), V865_000198 (91099002), V865_000372 (91099176), V865_005104 (91103905), V865_005290 (91104091), V865_008344 (91107145).
  Glycine <=> Glyoxylate. Glycine + 2-Oxoglutarate <=> Glyoxylate + L-Glutamate (R00372, EC 2.6.1.44). Catalysed by alanine-glyoxylate transaminase / serine-glyoxylate transaminase / serine-pyruvate transaminase: V865_001349 (91100153).
  Glycine => 5-Aminolevulinate. Succinyl-CoA + Glycine <=> 5-Aminolevulinate + CoA + CO2 (R00830, EC 2.3.1.37). Catalysed by 5-aminolevulinate synthase: V865_008045 (91106846).
  Glycine <=> L-Allothreonine. L-Allothreonine <=> Glycine + Acetaldehyde (R06171, EC 4.1.2.48). Catalysed by threonine aldolase: V865_007449.
  L-Allothreonine => L-2-Amino-3-oxobutanoic acid. L-Allothreonine + NADP+ <=> L-2-Amino-3-oxobutanoic acid + NADPH + H+ (R10851, EC 1.1.1.381). Catalysed by 3-hydroxy acid dehydrogenase / malonic semialdehyde reductase: V865_008449 (91107250).
  L-Threonine => 2-Oxobutanoate. L-Threonine <=> 2-Oxobutanoate + Ammonia (R00996, EC 4.3.1.19). Catalysed by threonine dehydratase: V865_002693, V865_007163; L-serine/L-threonine ammonia-lyase: V865_001483, V865_001541.
  L-Serine <=> Hydroxypyruvate. L-Serine + Pyruvate <=> Hydroxypyruvate + L-Alanine (R00585, EC 2.6.1.51). Catalysed by alanine-glyoxylate transaminase / serine-glyoxylate transaminase / serine-pyruvate transaminase: V865_001349.
  L-Serine <=> Glycine. L-Serine + Glyoxylate <=> Hydroxypyruvate + Glycine (R00588, EC 2.6.1.45). Catalysed by alanine-glyoxylate transaminase / serine-glyoxylate transaminase / serine-pyruvate transaminase: V865_001349.
  D-Serine <=> Pyruvate. D-Serine <=> Pyruvate + Ammonia (R00221, EC 4.3.1.18). Catalysed by D-serine ammonia-lyase: V865_001220 (91100024).
  L-Serine => L-Cysteine. L-Serine + Hydrogen sulfide <=> L-Cysteine + H2O (R00891, EC 4.2.1.22). Catalysed by cystathionine beta-synthase: V865_006559.
  L-Serine => Phosphatidylserine. CDP-diacylglycerol + L-Serine <=> CMP + Phosphatidylserine (R01800, EC 2.7.8.8). Catalysed by CDP-diacylglycerol---serine O-phosphatidyltransferase: V865_003733 (91102536).
  L-Serine => L-Tryptophan. L-Serine + Indoleglycerol phosphate <=> L-Tryptophan + D-Glyceraldehyde 3-phosphate + H2O (R02722, EC 4.2.1.20). Catalysed by tryptophan synthase: V865_006554 (91105355).
  D-Glycerate <=> Hydroxypyruvate. D-Glycerate + NAD+ <=> Hydroxypyruvate + NADH + H+ (R01388, EC 1.1.1.81). Catalysed by glyoxylate/hydroxypyruvate reductase: V865_007666 (91106467).
  D-Glycerate <=> Hydroxypyruvate. D-Glycerate + NADP+ <=> Hydroxypyruvate + NADPH + H+ (R01392, EC 1.1.1.79, 1.1.1.81). Catalysed by glyoxylate/hydroxypyruvate reductase: V865_007666.
  D-Glycerate => 3-Phospho-D-glycerate. ATP + D-Glycerate <=> ADP + 3-Phospho-D-glycerate (R01514, EC 2.7.1.31). Catalysed by D-glycerate 3-kinase: V865_006320 (91105121).
  2-Phospho-D-glycerate <=> 3-Phospho-D-glycerate (R01518, EC 5.4.2.12). Catalysed by 2,3-bisphosphoglycerate-independent phosphoglycerate mutase: V865_007108 (91105909).

## Other genes on the map
  V865_000693 (91099497)
  V865_002691 (91101495)
  V865_006829 (91105630)

## Modules complete in this genome
  Cysteine biosynthesis, homocysteine + serine => cysteine (M00338)
  Threonine biosynthesis, aspartate => homoserine => threonine (M00018)
  Glycine cleavage system (M00621)
